Selenocysteinyl-tRNA(Sec) biosynthesis in Pseudoscardovia suis

Class: Aminoacyl-tRNA biosynthesis. Proteins placed by automatic annotation (unreviewed entries).

Sub-pathway: L-seryl-tRNA(Sec) from L-serine and tRNA(Sec)
Step 1 of 1: serine--tRNA ligase (EC 6.1.1.11). Genes: serS (PSSU_0961, A0A261EWV1)
  tRNA(Sec) + L-serine + ATP = L-seryl-tRNA(Sec) + AMP + diphosphate + H(+) [RHEA:42580]
  tRNA(Ser) + L-serine + ATP = L-seryl-tRNA(Ser) + AMP + diphosphate + H(+) [RHEA:12292]
